Hydrogen sulfide biosynthesis in Ureibacillus thermophilus

Class: Sulfur metabolism. Proteins placed by automatic annotation (unreviewed entries).

Sub-pathway: sulfite from sulfate
Step 1 of 3: sulfate adenylyltransferase (EC 2.7.7.4). Genes: sat (DKZ56_12715, A0A4P6UTS9)
  sulfate + ATP + H(+) = adenosine 5'-phosphosulfate + diphosphate [RHEA:18133]
Step 2 of 3: adenylyl-sulfate kinase (EC 2.7.1.25). Genes: cysC (DKZ56_12720, A0A4P6UTZ2)
  adenosine 5'-phosphosulfate + ATP = 3'-phosphoadenylyl sulfate + ADP + H(+) [RHEA:24152]

Sub-pathway: hydrogen sulfide from sulfite (NADPH route)
Step 1 of 1: assimilatory sulfite reductase (NADPH) (EC 1.8.1.2). Genes: cysI (DKZ56_12285, A0A4P6UTU2)
  hydrogen sulfide + 3 NADP(+) + 3 H2O = sulfite + 3 NADPH + 4 H(+) [RHEA:13801]
